Trehalose biosynthesis in Actinomadura craniellae

Class: Glycan biosynthesis. Proteins placed by automatic annotation (unreviewed entries).

Member: trehalose-phosphatase (EC 3.1.3.12). Genes: otsB (DPM19_30870, A0A365GZQ1)
  alpha,alpha-trehalose 6-phosphate + H2O = alpha,alpha-trehalose + phosphate [RHEA:23420]
Other members. Genes: treZ (DPM19_25835, A0A365GZ91)
